Streptococcus thermophilus CBC-S77: enzymatic reactions outside pathways, EC 2.7

Source: Streptococcus_thermophilus_CBC_S77_PGDB

Reactions:
- CTP + a 2,3,4-saturated 1,2-diacyl-sn-glycerol 3-phosphate + H+ => diphosphate + a CDP-2,3,4-saturated-diacylglycerol (EC 2.7.7.41; RXN0-5515)
   enzyme: Phosphatidate cytidylyltransferase, encoded by cdsA (NDNNOAAD_00992)
- CTP + a 1-acyl-2-arachidonoyl-sn-glycerol 3-phosphate + H+ => a CDP-1-acyl-2-arachidonoyl-glycerol + diphosphate (EC 2.7.7.41; RXN-20524)
   enzyme: Phosphatidate cytidylyltransferase, encoded by cdsA (NDNNOAAD_00992)
- a D-hexose + ATP => D-hexose 6-phosphate + ADP + H+ (EC 2.7.1.1; HEXOKINASE-RXN)
   enzyme: Glucokinase, encoded by glcK (NDNNOAAD_01580)
- a single-stranded RNA + phosphate <=> a single-stranded RNA + a nucleoside diphosphate (EC 2.7.7.8; 2.7.7.8-RXN)
   enzyme: Polyribonucleotide nucleotidyltransferase, encoded by pnp (NDNNOAAD_01312)
- a 2'-deoxyribonucleoside 5'-triphosphate + a deoxyribonucleic acid => diphosphate + a deoxyribonucleic acid (EC 2.7.7.7; DNA-DIRECTED-DNA-POLYMERASE-RXN)
   enzyme: DNA polymerase III subunit beta, encoded by dnaN (NDNNOAAD_00638)
   enzyme: DNA polymerase IV, encoded by dinB_1 (NDNNOAAD_00575), dinB_2 (NDNNOAAD_01238), dinB_3 (NDNNOAAD_01750)
   enzyme: DNA polymerase I, encoded by polA (NDNNOAAD_00957)
   enzyme: DNA polymerase III PolC-type, encoded by polC (NDNNOAAD_01718)
   enzyme: DNA polymerase III subunit gamma/tau, encoded by dnaX (NDNNOAAD_01612)
   enzyme: DNA polymerase III subunit delta', encoded by holB (NDNNOAAD_00823)
   enzyme: DNA polymerase III subunit alpha, encoded by dnaE (NDNNOAAD_01481)
- a 2'-deoxyribonucleoside 5'-triphosphate + a deoxyribonucleic acid => a deoxyribonucleic acid + 2 phosphate (EC 2.7.7.7; RXN-20927)
   enzyme: DNA polymerase III subunit beta, encoded by dnaN (NDNNOAAD_00638)
   enzyme: DNA polymerase IV, encoded by dinB_1 (NDNNOAAD_00575), dinB_2 (NDNNOAAD_01238), dinB_3 (NDNNOAAD_01750)
   enzyme: DNA polymerase I, encoded by polA (NDNNOAAD_00957)
   enzyme: DNA polymerase III PolC-type, encoded by polC (NDNNOAAD_01718)
   enzyme: DNA polymerase III subunit gamma/tau, encoded by dnaX (NDNNOAAD_01612)
   enzyme: DNA polymerase III subunit delta', encoded by holB (NDNNOAAD_00823)
   enzyme: DNA polymerase III subunit alpha, encoded by dnaE (NDNNOAAD_01481)
- a phosphatidylglycerol + ATP => a phosphatidylglycerophosphate + ADP + H+ (EC 2.7.1; RXN0-5223)
   enzyme: Putative lipid kinase, encoded by NDNNOAAD_01490, NDNNOAAD_01491
- UDP-N-acetyl-α-D-muramoyl-L-alanyl-γ-D-glutamyl-meso-2,6-diaminopimeloyl-D-alanyl-D-alanine + di-trans,octa-cis-undecaprenyl phosphate => Und-PP-Mur2Ac-L-Ala-γ-D-Glu-DAP-D-Ala-D-Ala + UMP (EC 2.7.8.13; PHOSNACMURPENTATRANS-RXN)
   enzyme: Phospho-N-acetylmuramoyl-pentapeptide- transferase, encoded by mraY (NDNNOAAD_01221)
- UDP-N-acetyl-α-D-muramoyl-L-alanyl-γ-D-glutamyl-L-lysyl-D-alanine + di-trans,octa-cis-undecaprenyl phosphate <=> Und-PP-Mur2Ac-L-Ala-γ-D-Glu-L-Lys-D-Ala + UMP (EC 2.7.8.13; RXN-11347)
   enzyme: Phospho-N-acetylmuramoyl-pentapeptide- transferase, encoded by mraY (NDNNOAAD_01221)
- UDP-N-acetyl-α-D-muramoyl-L-alanyl-γ-D-glutamyl-meso-2,6-diaminopimeloyl-D-alanyl-D-alanine + trans,octacis-decaprenyl phosphate => Mur2Ac(oyl-L-Ala-γ-D-Glu-DAP-D-Ala-D-Ala)-PP-Dec + UMP (EC 2.7.8.13; RXN-11028)
   enzyme: Phospho-N-acetylmuramoyl-pentapeptide- transferase, encoded by mraY (NDNNOAAD_01221)
- UDP-N-acetyl-α-D-muramoyl-L-alanyl-γ-D-glutamyl-L-lysyl-D-alanyl-D-alanine + di-trans,octa-cis-undecaprenyl phosphate <=> Und-PP-Mur2Ac-L-Ala-γ-D-Glu-L-Lys-D-Ala-D-Ala + UMP (EC 2.7.8.13; RXN-8975)
   enzyme: Phospho-N-acetylmuramoyl-pentapeptide- transferase, encoded by mraY (NDNNOAAD_01221)
- UDP-N-acetyl-α-D-muramoyl-L-alanyl-γ-D-glutamyl-meso-2,6-diaminopimeloyl-D-alanyl-D-lactate + di-trans,octa-cis-undecaprenyl phosphate => Und-PP-Mur2Ac-L-Ala-γ-D-Glu-DAP-D-Ala-D-Lac + UMP (EC 2.7.8.13; RXN-22610)
   enzyme: Phospho-N-acetylmuramoyl-pentapeptide- transferase, encoded by mraY (NDNNOAAD_01221)
- D-tagatofuranose 6-phosphate + ATP <=> H+ + D-tagatofuranose 1,6-bisphosphate + ADP (EC 2.7.1.144; TAGAKIN-RXN)
   enzyme: Tagatose-6-phosphate kinase, encoded by lacC (NDNNOAAD_00536)
- β-D-cellobiose + ATP <=> H+ + β-D-cellobiose 6'-phosphate + ADP (EC 2.7.1.85; BETA-GLUCOSIDE-KINASE-RXN)
   enzyme: Beta-glucoside kinase, encoded by bglK_2 (NDNNOAAD_00919), bglK_1 (NDNNOAAD_00873)
- N-acetyl-β-neuraminate + CTP <=> CMP-N-acetyl-β-neuraminate + diphosphate (EC 2.7.7.43; RXN-9990)
   enzyme: N-acylneuraminate cytidylyltransferase, encoded by neuA (NDNNOAAD_00135)
- 6-[1-hydroxyethyl]-7-methyl-7,8-dihydropterin + ATP <=> [1-(2-amino-7-methyl-4-oxo-7,8-dihydro-3H-pteridin-6-yl)]ethyl diphosphate + AMP + H+ (EC 2.7.6.3; RXN-15733)
   enzyme: 2-amino-4-hydroxy-6- hydroxymethyldihydropteridine pyrophosphokinase, encoded by folK (NDNNOAAD_00883)
- a tRNA precursor + 2 CTP + ATP => a tRNA containing a 3' CCA end + 3 diphosphate (EC 2.7.7.72; TRNA-CYTIDYLYLTRANSFERASE-RXN)
   enzyme: CCA-adding enzyme, encoded by cca (NDNNOAAD_00525)
- ATP + a 1,2-diacyl-sn-glycerol => H+ + a phosphatidate + ADP (EC 2.7.1.107; DIACYLGLYKIN-RXN)
   enzyme: Diacylglycerol kinase, encoded by dagK (NDNNOAAD_00896)
- an apo-[EntF L-seryl-carrier protein] + coenzyme A <=> a holo-[EntF L-seryl-carrier protein] + adenosine 3',5'-bisphosphate + H+ (EC 2.7.8.7; RXN-15889)
   enzyme: Holo-[acyl-carrier-protein] synthase, encoded by acpS (NDNNOAAD_00489)
- an apo [peptidyl-carrier protein] + coenzyme A => adenosine 3',5'-bisphosphate + a holo [peptidyl-carrier protein] + H+ (EC 2.7.8.7; RXN-19477)
   enzyme: Holo-[acyl-carrier-protein] synthase, encoded by acpS (NDNNOAAD_00489)
- an apo-[aryl-carrier protein] + coenzyme A => adenosine 3',5'-bisphosphate + a holo-[aryl-carrier protein] + H+ (EC 2.7.8.7; RXN-19493)
   enzyme: Holo-[acyl-carrier-protein] synthase, encoded by acpS (NDNNOAAD_00489)
- an apo-[EntB aryl-carrier protein] + coenzyme A => a holo-[EntB aryl-carrier protein] + adenosine 3',5'-bisphosphate + H+ (EC 2.7.8.7; ENTDB-RXN)
   enzyme: Holo-[acyl-carrier-protein] synthase, encoded by acpS (NDNNOAAD_00489)
- an apo-[VibB aryl-carrier protein] + coenzyme A <=> a holo-[VibB aryl-carrier protein] + adenosine 3',5'-bisphosphate + H+ (EC 2.7.8.7; RXN-10994)
   enzyme: Holo-[acyl-carrier-protein] synthase, encoded by acpS (NDNNOAAD_00489)
- an apo-[LYS2 L-2-aminoadipyl-carrier-protein] + coenzyme A => adenosine 3',5'-bisphosphate + a holo-[LYS2 L-2-aminoadipyl-carrier-protein] + H+ (EC 2.7.8.7; RXN-16759)
   enzyme: Holo-[acyl-carrier-protein] synthase, encoded by acpS (NDNNOAAD_00489)
- 4-(cytidine 5'-diphospho)-2-C-methyl-D-erythritol + ATP <=> H+ + 2-phospho-4-(cytidine 5'-diphospho)-2-C-methyl-D-erythritol + ADP (EC 2.7.1.148; 2.7.1.148-RXN)
   enzyme: 4-diphosphocytidyl-2-C-methyl-D-erythritol kinase, encoded by ispE (NDNNOAAD_01544)
- (R)-5-phosphomevalonate + ATP <=> (R)-mevalonate diphosphate + ADP (EC 2.7.4.2; PHOSPHOMEVALONATE-KINASE-RXN)
   enzyme: Phosphomevalonate kinase, encoded by NDNNOAAD_01545
- an apo-AsbD acyl-carrier protein + coenzyme A <=> adenosine 3',5'-bisphosphate + a holo-[AsbD acyl-carrier protein] + H+ (EC 2.7.8.7; RXN-10674)
   enzyme: Holo-[acyl-carrier-protein] synthase, encoded by acpS (NDNNOAAD_00489)
- ATP + D-sedoheptulose => ADP + D-sedoheptulose 1-phosphate + H+ (EC 2.7.1.4; RXN-19915)
   enzyme: Putative fructokinase, encoded by gmuE (NDNNOAAD_00495)
- a [protein]-L-histidine + ATP => a [protein]-N-phospho-L-histidine + ADP + H+ (EC 2.7.13.3; 2.7.13.3-RXN)
   enzyme: Sensor histidine kinase GraS, encoded by graS (NDNNOAAD_01066)
   enzyme: Sensor protein CitS, encoded by citS (NDNNOAAD_00229)
   enzyme: Signal transduction histidine-protein kinase ArlS, encoded by arlS_2 (NDNNOAAD_00187), arlS_1 (NDNNOAAD_00112)
   enzyme: Sensor histidine kinase LiaS, encoded by liaS (NDNNOAAD_01251)
   enzyme: Sensor histidine kinase WalK, encoded by walK (NDNNOAAD_00169)
   enzyme: Sensor kinase CusS, encoded by cusS (NDNNOAAD_00914)
   enzyme: putative sensor histidine kinase TcrY, encoded by tcrY (NDNNOAAD_00514)
   enzyme: Sensor histidine kinase DesK, encoded by desK (NDNNOAAD_00385)
- FAD + a [protein]-L-threonine => a [protein]-FMN-L-threonine + AMP (EC 2.7.1.180; RXN-14461)
   enzyme: FAD:protein FMN transferase, encoded by apbE (NDNNOAAD_00460)
- D-glycerate + ATP <=> H+ + 2-phospho-D-glycerate + ADP (EC 2.7.1.165; GKI-RXN)
   enzyme: Glycerate kinase, encoded by glxK (NDNNOAAD_01419)
- phosphoenolpyruvate + an [HPr]-L-histidine => pyruvate + an [HPr protein]-Nπ-phospho-L-histidine (EC 2.7.3.9; 2.7.3.9-RXN)
   enzyme: Phosphoenolpyruvate-protein phosphotransferase, encoded by ptsI (NDNNOAAD_00740)
- phosphoenolpyruvate + GDP + H+ => pyruvate + GTP (EC 2.7.1.40; RXN-14117)
   enzyme: Pyruvate kinase, encoded by pyk (NDNNOAAD_01483)
- phosphoenolpyruvate + dGDP + H+ => pyruvate + dGTP (EC 2.7.1.40; RXN-14207)
   enzyme: Pyruvate kinase, encoded by pyk (NDNNOAAD_01483)
- phosphoenolpyruvate + dADP + H+ => pyruvate + dATP (EC 2.7.1.40; RXN-14192)
   enzyme: Pyruvate kinase, encoded by pyk (NDNNOAAD_01483)
- cytidine + GTP => H+ + CMP + GDP (EC 2.7.1.48; CYTIDINEKIN-RXN)
   enzyme: Uridine kinase, encoded by udk (NDNNOAAD_00744)
- uridine + GTP => H+ + UMP + GDP (EC 2.7.1.48; URKI-RXN)
   enzyme: Uridine kinase, encoded by udk (NDNNOAAD_00744)
- ATP + a [protein]-L-tyrosine => ADP + a [protein]-L-tyrosine phosphate + H+ (EC 2.7.10.1, 2.7.10.3, 2.7.12.1, 2.7.10.2; 2.7.10.1-RXN)
   enzyme: Tyrosine-protein kinase YwqD, encoded by ywqD (NDNNOAAD_00425)
   enzyme: Tyrosine-protein kinase CpsD, encoded by cpsD_2 (NDNNOAAD_00043), cpsD_1 (NDNNOAAD_00038), cpsD_3 (NDNNOAAD_00318)
- 2 ATP => 2 diphosphate + cyclic di-3',5'-adenylate (EC 2.7.7.85; RXN-14338)
   enzyme: Cyclic di-AMP synthase CdaA, encoded by cdaA (NDNNOAAD_00750)
- D-glycerate + ATP => H+ + 3-phospho-D-glycerate + ADP (EC 2.7.1.31; GLY3KIN-RXN)
   enzyme: Glycerate kinase, encoded by glxK (NDNNOAAD_01419)
- a CDP-diacylglycerol + a phosphatidylglycerol <=> a cardiolipin + CMP + H+ (EC 2.7.8.41; RXN-8141)
   enzyme: Major cardiolipin synthase ClsA, encoded by clsA (NDNNOAAD_00413)
- a single stranded DNA + n ribonucleoside triphosphate => ssDNA/pppN(pN)n-1 hybrid + n-1 diphosphate (EC 2.7.7.102, 2.7.7.101; RXN0-5021)
   enzyme: DNA primase, encoded by dnaG (NDNNOAAD_00394)
- di-trans,octa-cis-undecaprenol + ATP => di-trans,octa-cis-undecaprenyl phosphate + ADP + H+ (EC 2.7.1.66; UNDECAPRENOL-KINASE-RXN)
   enzyme: Undecaprenol kinase, encoded by dgkA (NDNNOAAD_01434)
- UDP-N-acetyl-α-D-glucosamine + di-trans,octa-cis-undecaprenyl phosphate => α-D-GlcNAc-PP-Und + UMP (EC 2.7.8.33; GLCNACPTRANS-RXN)
   enzyme: putative undecaprenyl-phosphate N-acetylglucosaminyl 1-phosphate transferase, encoded by tagO (NDNNOAAD_00694)
- ATP + dZMP => ADP + dZDP (EC 2.7.4.8; RXN-22498)
   enzyme: Guanylate kinase, encoded by gmk (NDNNOAAD_00682)
- a nucleoside triphosphate + a ribonucleic acid => diphosphate + a ribonucleic acid (EC 2.7.7.6; DNA-DIRECTED-RNA-POLYMERASE-RXN)
   enzyme: DNA-directed RNA polymerase subunit beta, encoded by rpoB (NDNNOAAD_01184)
   enzyme: DNA-directed RNA polymerase subunit beta', encoded by rpoC (NDNNOAAD_01185)
   enzyme: putative DNA-directed RNA polymerase subunit delta, encoded by rpoE (NDNNOAAD_00725)
   enzyme: DNA-directed RNA polymerase subunit alpha, encoded by rpoA (NDNNOAAD_01669)
   enzyme: DNA-directed RNA polymerase subunit omega, encoded by rpoZ (NDNNOAAD_00683)
- ATP + a [protein]-(L-serine/L-threonine) => ADP + a [protein] (L-serine/L-threonine) phosphate + H+ (EC 2.7.12.1, 2.7.11.12, 2.7.11.17, 2.7.11.1, 2.7.11.13, 2.7.11.22, 2.7.11.21; PROTEIN-KINASE-RXN)
   enzyme: HPr kinase/phosphorylase, encoded by hprK (NDNNOAAD_01290)
   enzyme: Serine/threonine-protein kinase StkP, encoded by stkP (NDNNOAAD_00688)
